DNA replication in Cisticola juncidis

Class: Genetic information processing. Proteins placed by automatic annotation (unreviewed entries).

Member: ribonucleoside-diphosphate reductase (EC 1.17.4.1). Genes: Rrm1_1 (CISJUN_R05515, A0A7L1QM68)
  a 2'-deoxyribonucleoside 5'-diphosphate + [thioredoxin]-disulfide + H2O = a ribonucleoside 5'-diphosphate + [thioredoxin]-dithiol [RHEA:23252]
